Protein modification > phosphorylation > protein kinase (BUD32)
Panicum hallii, MapMan bin assignment (PLAZA 5.0)

Identifier: 18.4.9
Parent bin: Protein modification > phosphorylation

Genes assigned to this bin (1):
- Pahal.9G245650
